L-lysine biosynthesis via DAP pathway in Aquamicrobium defluvii

Class: Amino-acid biosynthesis. Proteins placed by automatic annotation (unreviewed entries).

Sub-pathway: (S)-tetrahydrodipicolinate from L-aspartate
Step 1 of 4: aspartate kinase (EC 2.7.2.4). Genes: DES43_104110 (A0A011TR76)
  L-aspartate + ATP = 4-phospho-L-aspartate + ADP [RHEA:23776]
Step 2 of 4: aspartate-semialdehyde dehydrogenase (EC 1.2.1.11). Genes: asd (DES43_103222, A0A011UW99)
  L-aspartate 4-semialdehyde + phosphate + NADP(+) = 4-phospho-L-aspartate + NADPH + H(+) [RHEA:24284]
Step 3 of 4: 4-hydroxy-tetrahydrodipicolinate synthase (EC 4.3.3.7). Genes: dapA (DES43_13734, A0A011TJ09)
  L-aspartate 4-semialdehyde + pyruvate = (2S,4S)-4-hydroxy-2,3,4,5-tetrahydrodipicolinate + H2O + H(+) [RHEA:34171]
Step 4 of 4: 4-hydroxy-tetrahydrodipicolinate reductase (EC 1.17.1.8). Genes: dapB (DES43_102169, A0A011UTH4)
  (S)-2,3,4,5-tetrahydrodipicolinate + NADP(+) + H2O = (2S,4S)-4-hydroxy-2,3,4,5-tetrahydrodipicolinate + NADPH + H(+) [RHEA:35331]
  (S)-2,3,4,5-tetrahydrodipicolinate + NAD(+) + H2O = (2S,4S)-4-hydroxy-2,3,4,5-tetrahydrodipicolinate + NADH + H(+) [RHEA:35323]

Sub-pathway: LL-2,6-diaminopimelate from (S)-tetrahydrodipicolinate (succinylase route)
Step 1 of 3: 2,3,4,5-tetrahydropyridine-2,6-dicarboxylate N-succinyltransferase (EC 2.3.1.117). Genes: dapD (DES43_10220, A0A011TAQ0)
  (S)-2,3,4,5-tetrahydrodipicolinate + succinyl-CoA + H2O = (S)-2-succinylamino-6-oxoheptanedioate + CoA [RHEA:17325]
Step 3 of 3: succinyl-diaminopimelate desuccinylase (EC 3.5.1.18). Genes: dapE (DES43_10222, A0A011TWY7)
  N-succinyl-(2S,6S)-2,6-diaminopimelate + H2O = (2S,6S)-2,6-diaminopimelate + succinate [RHEA:22608]

Sub-pathway: DL-2,6-diaminopimelate from LL-2,6-diaminopimelate
Step 1 of 1: diaminopimelate epimerase (EC 5.1.1.7). Genes: dapF (DES43_12231, A0A011UIJ0)
  (2S,6S)-2,6-diaminopimelate = meso-2,6-diaminopimelate [RHEA:15393]

Sub-pathway: L-lysine from DL-2,6-diaminopimelate
Step 1 of 1: diaminopimelate decarboxylase (EC 4.1.1.20). Genes: lysA (DES43_103169, A0A011UW65)
  meso-2,6-diaminopimelate + H(+) = L-lysine + CO2 [RHEA:15101]
